# Peptidoglycan biosynthesis - Tolypothrix sp. PCC 7910
KEGG pathway toq00550
Organism: Tolypothrix sp. PCC 7910 (Prokaryotes > Bacteria > Cyanobacteriota > Tolypothrix)
Derived from the reference map by orthology, which does not show that the pathway is active here.
Class: Metabolism > Glycan biosynthesis and metabolism

[Reactions]
  UDP-N-acetyl-alpha-D-glucosamine => UDP-N-acetyl-3-(1-carboxyvinyl)-D-glucosamine. Phosphoenolpyruvate + UDP-N-acetyl-alpha-D-glucosamine <=> UDP-N-acetyl-3-(1-carboxyvinyl)-D-glucosamine + Orthophosphate (R00660, EC 2.5.1.7). Catalysed by UDP-N-acetylglucosamine 1-carboxyvinyltransferase: murA (HCG51_14560).
  UDP-N-acetyl-3-(1-carboxyvinyl)-D-glucosamine => UDP-N-acetylmuramate. UDP-N-acetylmuramate + NAD+ <=> UDP-N-acetyl-3-(1-carboxyvinyl)-D-glucosamine + NADH + H+ (R03191, EC 1.3.1.98). Catalysed by UDP-N-acetylmuramate dehydrogenase: murB (HCG51_06120).
  UDP-N-acetylmuramate => UDP-N-acetylmuramoyl-L-alanine. ATP + UDP-N-acetylmuramate + L-Alanine <=> ADP + Orthophosphate + UDP-N-acetylmuramoyl-L-alanine (R03193, EC 6.3.2.8). Catalysed by UDP-N-acetylmuramate--alanine ligase: HCG51_06115.
  UDP-N-acetylmuramoyl-L-alanine => UDP-N-acetylmuramoyl-L-alanyl-D-glutamate. ATP + UDP-N-acetylmuramoyl-L-alanine + D-Glutamate <=> ADP + Orthophosphate + UDP-N-acetylmuramoyl-L-alanyl-D-glutamate (R02783, EC 6.3.2.9). Catalysed by UDP-N-acetylmuramoylalanine--D-glutamate ligase: HCG51_10230.
  UDP-N-acetylmuramoyl-L-alanyl-gamma-D-glutamyl-L-lysine + D-Alanyl-D-alanine => UDPMurNAc(oyl-L-Ala-D-gamma-Glu-L-Lys-D-Ala-D-Ala). ATP + UDP-N-acetylmuramoyl-L-alanyl-gamma-D-glutamyl-L-lysine + D-Alanyl-D-alanine <=> ADP + Orthophosphate + UDPMurNAc(oyl-L-Ala-D-gamma-Glu-L-Lys-D-Ala-D-Ala) (R04573, EC 6.3.2.10). Catalysed by UDP-N-acetylmuramoyl-tripeptide--D-alanyl-D-alanine ligase: HCG51_31970.
  UDPMurNAc(oyl-L-Ala-D-gamma-Glu-L-Lys-D-Ala-D-Ala) + di-trans,poly-cis-Undecaprenyl phosphate => MurAc(oyl-L-Ala-D-gamma-Glu-L-Lys-D-Ala-D-Ala)-diphospho-undecaprenol. UDPMurNAc(oyl-L-Ala-D-gamma-Glu-L-Lys-D-Ala-D-Ala) + di-trans,poly-cis-Undecaprenyl phosphate <=> UMP + MurAc(oyl-L-Ala-D-gamma-Glu-L-Lys-D-Ala-D-Ala)-diphospho-undecaprenol (R05629, EC 2.7.8.13). Catalysed by phospho-N-acetylmuramoyl-pentapeptide-transferase: HCG51_18260.
  MurAc(oyl-L-Ala-D-gamma-Glu-L-Lys-D-Ala-D-Ala)-diphospho-undecaprenol => Undecaprenyl-diphospho-N-acetylmuramoyl-(N-acetylglucosamine)-L-alanyl-gamma-D-glutamyl-L-lysyl-D-alanyl-D-alanine. MurAc(oyl-L-Ala-D-gamma-Glu-L-Lys-D-Ala-D-Ala)-diphospho-undecaprenol + UDP-N-acetyl-alpha-D-glucosamine <=> Undecaprenyl-diphospho-N-acetylmuramoyl-(N-acetylglucosamine)-L-alanyl-gamma-D-glutamyl-L-lysyl-D-alanyl-D-alanine + UDP (R05662, EC 2.4.1.227). Catalysed by UDP-N-acetylglucosamine--N-acetylmuramyl-(pentapeptide) pyrophosphoryl-undecaprenol N-acetylglucosamine transferase: murG (HCG51_26280).
  Undecaprenyl-diphospho-N-acetylmuramoyl-(N-acetylglucosamine)-L-alanyl-gamma-D-glutamyl-L-lysyl-D-alanyl-D-alanine => Undecaprenyl-diphospho-N-acetylmuramoyl-(N-acetylglucosamine)-L-alanyl-D-isoglutaminyl-L-lysyl-D-alanyl-D-alanine. ATP + Undecaprenyl-diphospho-N-acetylmuramoyl-(N-acetylglucosamine)-L-alanyl-gamma-D-glutamyl-L-lysyl-D-alanyl-D-alanine + Ammonia <=> ADP + Orthophosphate + Undecaprenyl-diphospho-N-acetylmuramoyl-(N-acetylglucosamine)-L-alanyl-D-isoglutaminyl-L-lysyl-D-alanyl-D-alanine (R05030, EC 6.3.5.13). Catalysed by lipid II isoglutaminyl synthase (glutamine-hydrolysing): HCG51_16505; lipid II isoglutaminyl synthase (glutamine-hydrolysing): HCG51_16500.
  UDP-N-acetylmuramoyl-L-alanyl-D-glutamate => UDP-N-acetylmuramoyl-L-alanyl-gamma-D-glutamyl-meso-2,6-diaminopimelate. ATP + UDP-N-acetylmuramoyl-L-alanyl-D-glutamate + meso-2,6-Diaminoheptanedioate <=> ADP + Orthophosphate + UDP-N-acetylmuramoyl-L-alanyl-gamma-D-glutamyl-meso-2,6-diaminopimelate (R02788, EC 6.3.2.13). Catalysed by UDP-N-acetylmuramoyl-L-alanyl-D-glutamate--2,6-diaminopimelate ligase: HCG51_15520.
  UDP-N-acetylmuramoyl-L-alanyl-gamma-D-glutamyl-meso-2,6-diaminopimelate + D-Alanyl-D-alanine => UDP-N-acetylmuramoyl-L-alanyl-D-glutamyl-6-carboxy-L-lysyl-D-alanyl-D-alanine. ATP + UDP-N-acetylmuramoyl-L-alanyl-gamma-D-glutamyl-meso-2,6-diaminopimelate + D-Alanyl-D-alanine <=> ADP + Orthophosphate + UDP-N-acetylmuramoyl-L-alanyl-D-glutamyl-6-carboxy-L-lysyl-D-alanyl-D-alanine (R04617, EC 6.3.2.10). Catalysed by UDP-N-acetylmuramoyl-tripeptide--D-alanyl-D-alanine ligase: HCG51_31970.
  UDP-N-acetylmuramoyl-L-alanyl-D-glutamyl-6-carboxy-L-lysyl-D-alanyl-D-alanine + di-trans,poly-cis-Undecaprenyl phosphate => Undecaprenyl-diphospho-N-acetylmuramoyl-L-alanyl-D-glutamyl-meso-2,6-diaminopimeloyl-D-alanyl-D-alanine. UDP-N-acetylmuramoyl-L-alanyl-D-glutamyl-6-carboxy-L-lysyl-D-alanyl-D-alanine + di-trans,poly-cis-Undecaprenyl phosphate <=> UMP + Undecaprenyl-diphospho-N-acetylmuramoyl-L-alanyl-D-glutamyl-meso-2,6-diaminopimeloyl-D-alanyl-D-alanine (R05630, EC 2.7.8.13). Catalysed by phospho-N-acetylmuramoyl-pentapeptide-transferase: HCG51_18260.
  Undecaprenyl-diphospho-N-acetylmuramoyl-L-alanyl-D-glutamyl-meso-2,6-diaminopimeloyl-D-alanyl-D-alanine => Undecaprenyl-diphospho-N-acetylmuramoyl-(N-acetylglucosamine)-L-alanyl-D-glutamyl-meso-2,6-diaminopimeloyl-D-alanyl-D-alanine. Undecaprenyl-diphospho-N-acetylmuramoyl-L-alanyl-D-glutamyl-meso-2,6-diaminopimeloyl-D-alanyl-D-alanine + UDP-N-acetyl-alpha-D-glucosamine <=> Undecaprenyl-diphospho-N-acetylmuramoyl-(N-acetylglucosamine)-L-alanyl-D-glutamyl-meso-2,6-diaminopimeloyl-D-alanyl-D-alanine + UDP (R05032, EC 2.4.1.227). Catalysed by UDP-N-acetylglucosamine--N-acetylmuramyl-(pentapeptide) pyrophosphoryl-undecaprenol N-acetylglucosamine transferase: murG.
  UDP-N-acetyl-3-(1-carboxyvinyl)-D-glucosamine => UDP-N-acetylmuramate. UDP-N-acetylmuramate + NADP+ <=> UDP-N-acetyl-3-(1-carboxyvinyl)-D-glucosamine + NADPH + H+ (R03192, EC 1.3.1.98). Catalysed by UDP-N-acetylmuramate dehydrogenase: murB.
  D-Alanine <=> D-Alanyl-D-alanine. ATP + 2 D-Alanine <=> ADP + Orthophosphate + D-Alanyl-D-alanine (R01150, EC 6.3.2.4). Catalysed by D-alanine-D-alanine ligase: HCG51_03340, HCG51_14170.
  trans,trans-Farnesyl diphosphate => di-trans,poly-cis-Undecaprenyl diphosphate. trans,trans-Farnesyl diphosphate + 8 Isopentenyl diphosphate <=> di-trans,poly-cis-Undecaprenyl diphosphate + 8 Diphosphate (R06447, EC 2.5.1.31). Catalysed by undecaprenyl diphosphate synthase: HCG51_25820.
  di-trans,poly-cis-Undecaprenyl diphosphate => di-trans,poly-cis-Undecaprenyl phosphate. di-trans,poly-cis-Undecaprenyl diphosphate + H2O <=> di-trans,poly-cis-Undecaprenyl phosphate + Orthophosphate (R05627, EC 3.6.1.27). Catalysed by undecaprenyl-diphosphatase: HCG51_30945.

[Other genes on the map]
  HCG51_19420: penicillin-binding protein 1A [K05366; EC 2.4.99.28, 3.4.16.4]
  HCG51_25885: penicillin-binding protein [K05366; EC 2.4.99.28, 3.4.16.4]
  pbpC (HCG51_27355): penicillin-binding protein 1C [K05367; EC 2.4.99.28]
  HCG51_31250: FtsW/RodA/SpoVE family cell cycle protein [K03588; EC 2.4.99.28]
  rodA (HCG51_21720): rod shape-determining protein RodA [K05837; EC 2.4.99.28]
  mrdA (HCG51_00315): penicillin-binding protein 2 [K05515; EC 3.4.16.4]
  mrdA (HCG51_00320): penicillin-binding protein 2 [K05515; EC 3.4.16.4]
  HCG51_14870: penicillin-binding protein 2 [K03587; EC 3.4.16.4]
  dacB (HCG51_24430): D-alanyl-D-alanine carboxypeptidase/D-alanyl-D-alanine-endopeptidase [K07259; EC 3.4.16.4, 3.4.21.-]
  HCG51_01035: D-alanyl-D-alanine carboxypeptidase [K07260; EC 3.4.17.14]
  HCG51_18465: M15 family metallopeptidase [K07260; EC 3.4.17.14]
